# Predicted complex KIF5A-KIF5B-KIF5C-KLC1 and others
Organism: Homo sapiens
Complex Portal accession: CPX-17357

Components:
- KIF5C (Kinesin heavy chain isoform 5C, UniProt O60282)
- TRAK2 (Trafficking kinesin-binding protein 2, UniProt O60296)
- MYCL (Protein L-Myc, UniProt P12524)
- KIF5B (Kinesin-1 heavy chain, UniProt P33176)
- KLC1 (Kinesin light chain 1, UniProt Q07866)
- KIF5A (Kinesin heavy chain isoform 5A, UniProt Q12840)
- KLC3 (Kinesin light chain 3, UniProt Q6P597)
- SYNE4 (Nesprin-4, UniProt Q8N205)
- KLC2 (Kinesin light chain 2, UniProt Q9H0B6)
- KLC4 (Kinesin light chain 4, UniProt Q9NSK0)

hu.MAP: huMAP3_12367.1
Evidence: machine learning method evidence used in automatic assertion (ECO:0008004)